Glycerol degradation via glycerol kinase pathway in Halococcus morrhuae DSM 1307

Class: Polyol metabolism. Proteins placed by automatic annotation (unreviewed entries).

Sub-pathway: sn-glycerol 3-phosphate from glycerol
Step 1 of 1: glycerol kinase (EC 2.7.1.30). Genes: glpK (C448_06498, M0MNU2)
  glycerol + ATP = sn-glycerol 3-phosphate + ADP + H(+) [RHEA:21644]

Sub-pathway: glycerone phosphate from sn-glycerol 3-phosphate (anaerobic route)
Step 1 of 1: glycerol-3-phosphate dehydrogenase (EC 1.1.5.3). Genes: C448_06508 (M0ML69)
  a quinone + sn-glycerol 3-phosphate = dihydroxyacetone phosphate + a quinol [RHEA:18977]
